Bacterial cellulose biosynthesis in Pseudoxanthomonas suwonensis 11-1

Class: Glycan metabolism. Proteins placed by automatic annotation (unreviewed entries).

Member: cellulose synthase (UDP-forming) (EC 2.4.1.12). Genes: Psesu_2415 (E6WVP8)
  [(1->4)-beta-D-glucosyl](n) + UDP-alpha-D-glucose = [(1->4)-beta-D-glucosyl](n+1) + UDP + H(+) [RHEA:19929]
Other members. Genes: Psesu_2412 (E6WVP5), Psesu_2414 (E6WVP7)
